Selenocompound metabolism - Staphylococcus muscae
KEGG pathway smus00450
Organism: Staphylococcus muscae (Prokaryotes > Bacteria > Bacilli > Staphylococcus)
Derived from the reference map by orthology, which does not show that the pathway is active here.
Only part of this genome's gene assignments is listed here.
Class: Metabolism > Metabolism of other amino acids

Reactions:
  L-Selenocysteine => L-Alanine + Hydrogen selenide. L-Selenocysteine + Reduced acceptor <=> Hydrogen selenide + L-Alanine + Acceptor (R03599, EC 4.4.1.16). Catalysed by cysteine desulfurase / selenocysteine lyase: C7J88_09835.
  L-Selenocysteine => L-Selenocystathionine. O-Phosphorylhomoserine + L-Selenocysteine <=> L-Selenocystathionine + Orthophosphate (R04944, EC 2.5.1.48). Catalysed by cystathionine gamma-synthase: C7J88_07135.
  L-Selenocystathionine => Selenohomocysteine. L-Selenocystathionine + H2O <=> Selenohomocysteine + Ammonia + Pyruvate (R04941, EC 4.4.1.13). Catalysed by cysteine-S-conjugate beta-lyase: C7J88_07140.
  Selenohomocysteine => L-Selenomethionine. Selenohomocysteine + 5-Methyltetrahydropteroyltri-L-glutamate <=> L-Selenomethionine + Tetrahydropteroyltri-L-glutamate (R09365, EC 2.1.1.13, 2.1.1.14). Catalysed by 5-methyltetrahydropteroyltriglutamate--homocysteine methyltransferase: metE (C7J88_07150); methionine synthase / methylenetetrahydrofolate reductase (NADH): C7J88_07145.
  L-Selenomethionine => Selenomethionyl-tRNA(Met). ATP + L-Selenomethionine + tRNA(Met) <=> AMP + Diphosphate + Selenomethionyl-tRNA(Met) (R04773, EC 6.1.1.10). Catalysed by methionyl-tRNA synthetase: C7J88_07795.
  L-Selenocysteine => L-Selenocystathionine. O-Succinyl-L-homoserine + L-Selenocysteine <=> L-Selenocystathionine + Succinate (R04946, EC 2.5.1.48). Catalysed by cystathionine gamma-synthase: C7J88_07135.
  Selenite => Hydrogen selenide. Hydrogen selenide + 3 NADP+ + 3 H2O <=> Selenite + 3 NADPH + 5 H+ (R03596, EC 1.8.1.9). Catalysed by thioredoxin reductase (NADPH): trxB (C7J88_01830), trxB (C7J88_09265).
  Methylselenic acid => Methaneselenol. 2 NADPH + 2 H+ + Methylselenic acid <=> 2 NADP+ + 2 H2O + Methaneselenol (R09372, EC 1.8.1.9). Catalysed by thioredoxin reductase (NADPH): trxB.
